Cysteine Metabolism in Beijerinckia mobilis UQM 1969
Subsystem of EMBL GEMs Beijerinckia mobilis UQM 1969, a genome-scale metabolic model of Beijerinckia mobilis UQM 1969. It holds 9 reactions and 23 genes.
The model file names no subsystems; reactions are grouped by the subsystem or pathway that their identifiers have in BiGG, VMH, KEGG or MetaCyc, so a group may be only a fragment of its pathway.

1. Alanyl aminopeptidase (cys-gly), EC 3.4.13.18
   Cys-Gly + H2O -> L-Cysteine + Glycine  (cytosol)
   Genes: WP_034990870.1 or WP_034992704.1 or WP_034993363.1 or WP_084704967.1

2. Sulfate adenyltransferase, EC 2.7.7.4
   ATP + GTP + H2O + Sulfate -> Adenosine 5'-phosphosulfate + GDP + Phosphate + Diphosphate  (cytosol)
   Genes: WP_034997158.1 or (WP_034991406.1 and WP_034999554.1) or (WP_034996379.1 and WP_034999554.1) or (WP_034999554.1 and WP_034999556.1)

3. Adenylyl-sulfate kinase, EC 2.7.1.25
   Adenosine 5'-phosphosulfate + ATP -> ADP + H+ + 3'-Phosphoadenylyl sulfate  (cytosol)
   Genes: WP_034997608.1

4. Phosphoadenylyl-sulfate reductase (thioredoxin), EC 1.8.4.8
   3'-Phosphoadenylyl sulfate + Reduced thioredoxin -> 2 H+ + Adenosine 3',5'-bisphosphate + Sulfite + Oxidized thioredoxin  (cytosol)
   Genes: WP_034992807.1 or WP_034996922.1

5. 3',5'-bisphosphate nucleotidase, EC 3.1.3.7
   H2O + Adenosine 3',5'-bisphosphate -> AMP + Phosphate  (cytosol)
   Genes: WP_051955920.1 or WP_051955982.1 or WP_084705049.1

6. Phosphoadenylyl-sulfate reductase (glutaredoxin), EC 1.8.4.8
   Glutaredoxin (reduced) + 3'-Phosphoadenylyl sulfate -> Glutaredoxin (oxidized) + 2 H+ + Adenosine 3',5'-bisphosphate + Sulfite  (cytosol)
   Genes: WP_034991415.1 or WP_034993994.1

7. Serine O-acetyltransferase, EC 2.3.1.30
   Acetyl-CoA + L-Serine <-> O-Acetyl-L-serine + CoA  (cytosol)
   Genes: WP_034993656.1 or WP_034999048.1

8. Cysteine synthase, EC 2.5.1.65
   O-Acetyl-L-serine + Hydrogen sulfide -> Acetate + L-Cysteine + H+  (cytosol)
   Genes: WP_034993560.1 or WP_034994071.1 or WP_034995180.1

9. O-acetyl-L-serine sulfhydrylase, EC 2.5.1.47
   O-Acetyl-L-serine + Thiosulfate -> Acetate + S-Sulfo-L-cysteine  (cytosol)
   Genes: WP_034992480.1

Genes: WP_034997608.1, WP_034990870.1, WP_034992704.1, WP_034993363.1, WP_084704967.1, WP_051955920.1, WP_051955982.1, WP_084705049.1, WP_034993560.1, WP_034994071.1, WP_034995180.1, WP_034992807.1, WP_034996922.1, WP_034991415.1, WP_034993994.1, WP_034997158.1, WP_034991406.1, WP_034999554.1, WP_034996379.1, WP_034999556.1, WP_034993656.1, WP_034999048.1, WP_034992480.1